MapMan bin: RNA processing > RNA surveillance > mRNA deadenylation-dependent decay > mRNA deadenylation
Species: Marchantia polymorpha
Database: MapMan bin assignment (PLAZA 5.0)
Identifier: 16.4.2.1
Parent bin: RNA processing > RNA surveillance > mRNA deadenylation-dependent decay
Child terms with annotated genes: RNA processing > RNA surveillance > mRNA deadenylation-dependent decay > mRNA deadenylation > CCR4-NOT complex (5)

RNA processing > RNA surveillance > mRNA deadenylation-dependent decay > mRNA deadenylation > CCR4-NOT complex (5):
Mapoly0001s0116, Mapoly0001s0449, Mapoly0027s0010, Mapoly0036s0115, Mapoly0037s0011
